Organism: Sphingomonas populi. Proteins placed by automatic annotation (unreviewed entries).

Sub-pathway: dUMP from dCTP (dUTP route)
Step 1 of 2: dCTP deaminase (EC 3.5.4.13). Genes: dcd (EWE75_13430, A0A4Q6Y4A9)
  dCTP + H2O + H(+) = dUTP + NH4(+) [RHEA:22680]
Step 2 of 2: dUTP diphosphatase (EC 3.6.1.23). Genes: dut (EWE75_11945, A0A4Q6Y211)
  dUTP + H2O = dUMP + diphosphate + H(+) [RHEA:10248]

Pathway: dUMP biosynthesis (pyrimidine metabolism) in Sphingomonas populi.
